Ligand: Fshb
Organism: Rattus norvegicus
Protein name: Follitropin subunit beta

Receptors in cell-cell communication lists:
Fshr (Follicle-stimulating hormone receptor): listed by ConnectomeDB2025; inferred from the human pair; PMID 10395410